One subsystem of EMBL GEMs Bifidobacterium psychraerophilum LMG 21775, a genome-scale metabolic model of Bifidobacterium psychraerophilum LMG 21775: 5 reactions and 5 genes.
The model file names no subsystems; reactions are grouped by the subsystem or pathway that their identifiers have in BiGG, VMH, KEGG or MetaCyc, so a group may be only a fragment of its pathway.

1. Glutaminase, EC 6.3.5.5
   L-Glutamine + H2O => L-Glutamate + Ammonium  (cytosol)
   Genes: WP_033496865.1

2. Glutamate dehydrogenase  NAD, EC 1.4.1.4
   L-Glutamate + H2O + NAD+ => 2-Oxoglutarate + H+ + NADH + Ammonium  (cytosol)
   Genes: WP_033498240.1

3. Glutamate dehydrogenase (NADP), EC 1.4.1.4
   L-Glutamate + H2O + NADP+ <=> 2-Oxoglutarate + H+ + NADPH + Ammonium  (cytosol)
   Genes: WP_033498240.1

4. Glutamate synthase (NADPH), EC 1.4.1.13
   2-Oxoglutarate + L-Glutamine + H+ + NADPH => 2 L-Glutamate + NADP+  (cytosol)
   Genes: WP_033496296.1 and WP_051921858.1

5. Glutaminase, EC 6.3.5.5
   L-Glutamine + H2O => L-Glutamate + Ammonium  (periplasm)
   Genes: WP_081884167.1

Genes: WP_033498240.1, WP_033496865.1, WP_081884167.1, WP_033496296.1, WP_051921858.1

Subsystem: Glutamate metabolism